Clusters of the STRING functional association network
Organism: Fusobacterium periodonticum ATCC 33693

Mixed, incl. Thylakoid, and Peptidyl-lysine modification: EFE87358.1, EFE87360.1, EFE87361.1, EFE87362.1, EFE87363.1
Signal: EFE87353.1, EFE87354.1, EFE87355.1, EFE87356.1, EFE87357.1
Mostly uncharacterized, incl. Sigma factor activity, and Response to abiotic stimulus: EFE87884.1, EFE87885.1, EFE87641.1, EFE87642.1, EFE87244.1, EFE87245.1, EFE87209.1, EFE86448.1, EFE86375.1, EFE86275.1, EFE86276.1, EFE86277.1, EFE86278.1, EFE86259.1, EFE86260.1, EFE86261.1, EFE86262.1, EFE86263.1, EFE86264.1, EFE86265.1, EFE86266.1, EFE86223.1, EFE86224.1, EFE86241.1, EFE86243.1, EFE86194.1, EFE85930.1
Mixed, incl. Sigma factor activity, and Response to abiotic stimulus: EFE87884.1, EFE87885.1, EFE87641.1, EFE87642.1, EFE86448.1, EFE86375.1, EFE86275.1, EFE86276.1, EFE86277.1, EFE86278.1, EFE86259.1, EFE86260.1, EFE86261.1, EFE86262.1, EFE86263.1, EFE86264.1, EFE86265.1, EFE86266.1, EFE86223.1, EFE86224.1, EFE86241.1, EFE85930.1
Mixed, incl. Sigma factor activity, and Response to abiotic stimulus: EFE87641.1, EFE87642.1, EFE86448.1, EFE86375.1, EFE86275.1, EFE86276.1, EFE86277.1, EFE86278.1, EFE86260.1, EFE86223.1, EFE86224.1, EFE86241.1, EFE85930.1
Mixed, incl. Pyridoxine metabolic process, and Response to radiation: EFE86448.1, EFE86375.1, EFE86223.1, EFE86224.1, EFE86241.1, EFE85930.1
Mixed, incl. Dimeric alpha-beta barrel, and Cilium: EFE86261.1, EFE86262.1, EFE86263.1, EFE86264.1, EFE86265.1, EFE86266.1
Mostly uncharacterized, incl. tRNA threonylcarbamoyladenosine modification, and AAA domain: EFE85578.1, EFE85579.1, EFE85580.1, EFE85581.1, EFE85582.1, EFE85583.1, EFE85584.1, EFE85585.1, EFE85586.1, EFE85587.1, EFE85588.1, EFE85589.1, kptA, EFE85591.1, EFE85593.1, yeaZ, EFE85595.1
Mixed, incl. tRNA threonylcarbamoyladenosine modification, and Domain of unknown function (DUF4143): EFE85583.1, EFE85584.1, EFE85585.1, EFE85586.1, EFE85587.1, EFE85588.1, EFE85589.1, kptA, EFE85591.1, EFE85593.1, yeaZ, EFE85595.1
tRNA threonylcarbamoyladenosine modification, and Domain of unknown function (DUF4143): EFE85589.1, kptA, EFE85591.1, EFE85593.1, yeaZ
Mixed, incl. Toxin-antitoxin system, RelE/ParE toxin domain superfamily, and Endonuclease activity: EFE85584.1, EFE85585.1, EFE85586.1, EFE85587.1, EFE85588.1
Mixed, incl. AAA domain, and GtrA-like protein: EFE85578.1, EFE85579.1, EFE85580.1, EFE85581.1, EFE85582.1
Mixed, incl. Methylaspartate mutase activity, and D-Lysine 5,6-aminomutase alpha subunit: EFE87683.1, EFE87685.1, EFE87686.1, EFE87687.1, EFE87688.1, EFE87689.1, EFE87690.1, EFE87691.1, agcS-2, EFE87693.1, EFE87579.1, EFE87580.1, EFE87581.1, EFE87582.1, EFE87583.1, EFE87584.1, EFE87585.1, EFE87586.1, EFE87589.1, mamA, EFE87591.1
Mixed, incl. Methylaspartate mutase activity, and UDP-glycosyltransferase activity: EFE87579.1, EFE87580.1, EFE87581.1, EFE87582.1, EFE87583.1, EFE87584.1, EFE87585.1, EFE87586.1, EFE87589.1, mamA, EFE87591.1
UDP-glycosyltransferase activity, and dTDP-4-dehydrorhamnose reductase activity: EFE87581.1, EFE87582.1, EFE87583.1, EFE87584.1, EFE87585.1
Mixed, incl. D-Lysine 5,6-aminomutase alpha subunit, and Protein MutL: EFE87683.1, EFE87685.1, EFE87686.1, EFE87687.1, EFE87688.1, EFE87689.1, EFE87690.1, EFE87691.1, agcS-2, EFE87693.1
D-Lysine 5,6-aminomutase alpha subunit, and Cysteine biosynthetic process from serine: EFE87685.1, EFE87686.1, EFE87687.1, EFE87688.1, EFE87689.1
Mixed, incl. Flavodoxin, conserved site, and Carboxypeptidase: EFE87578.1, EFE87561.1, EFE87562.1, EFE87563.1, EFE87564.1, EFE87565.1, EFE87566.1, EFE87540.1, mntP, EFE86422.1, EFE86423.1, EFE86424.1, EFE86426.1, EFE86427.1, EFE86376.1, EFE86377.1, EFE85815.1, EFE85816.1, EFE85817.1, EFE85818.1, EFE85793.1, EFE85794.1, EFE85795.1, EFE85796.1, cat
Mixed, incl. Flavodoxin, conserved site, and Carboxypeptidase: EFE87578.1, EFE87561.1, EFE87562.1, EFE87563.1, EFE87564.1, EFE87565.1, EFE87566.1, EFE87540.1, mntP, EFE86422.1, EFE86423.1, EFE86424.1, EFE86426.1, EFE86427.1, EFE86376.1, EFE86377.1
Mixed, incl. Flavodoxin, conserved site, and Toxin-antitoxin complex: EFE87578.1, EFE87561.1, EFE87562.1, EFE87563.1, EFE87564.1, EFE87565.1, EFE87566.1, EFE87540.1, mntP, EFE86376.1, EFE86377.1
Mixed, incl. Toxin-antitoxin complex, and Flavodoxin, conserved site: EFE87578.1, EFE87561.1, EFE87562.1, EFE87563.1, EFE87565.1, EFE87566.1
Carboxypeptidase, and Ferric uptake regulator family: EFE86422.1, EFE86423.1, EFE86424.1, EFE86426.1, EFE86427.1
Mixed, incl. HhH-GPD domain, and CoA hydrolase activity: EFE85793.1, EFE85794.1, EFE85795.1, EFE85796.1, cat
Mixed, incl. Tetrapyrrole metabolic process, and Transposition: EFE88024.1, hemL, EFE88026.1, EFE88027.1, cobT, EFE87756.1, cobS, EFE87758.1, EFE87759.1, cobQ, hemB, EFE86980.1, EFE86850.1, EFE86851.1, EFE86852.1, EFE86853.1, EFE86854.1, cobM, EFE86856.1, cobI, EFE86859.1, EFE86860.1, cbiT, pdxB-2, cbiE, cbiD, EFE86865.1, EFE86866.1, EFE86867.1, EFE86868.1, EFE86869.1, EFE86870.1, cobH, EFE86872.1, cobB, EFE86874.1, EFE86875.1, EFE86876.1, EFE86877.1, EFE86878.1, EFE86879.1, EFE86880.1, EFE86881.1, cobK, cobJ, CbiG, EFE86247.1, hemA, hemC, tag, cobA, EFE86252.1, EFE86253.1, EFE86254.1, EFE86255.1, cobD, cobQ-2, cbiK, EFE85596.1
Mixed, incl. Cobalamin metabolic process, and Transposition: cobT, EFE87756.1, cobS, EFE87758.1, EFE87759.1, cobQ, EFE86980.1, EFE86850.1, EFE86851.1, EFE86852.1, EFE86853.1, EFE86854.1, cobM, EFE86856.1, cobI, EFE86859.1, EFE86860.1, cbiT, pdxB-2, cbiE, cbiD, EFE86865.1, EFE86866.1, EFE86867.1, EFE86868.1, EFE86869.1, EFE86870.1, cobH, EFE86872.1, cobB, EFE86874.1, EFE86875.1, EFE86876.1, EFE86877.1, EFE86878.1, EFE86879.1, EFE86880.1, EFE86881.1, cobK, cobJ, CbiG, cobD, cobQ-2, cbiK, EFE85596.1
Mixed, incl. Cobalamin metabolic process, and Transposition: cobT, EFE87756.1, cobS, EFE87758.1, EFE87759.1, cobQ, EFE86980.1, EFE86854.1, cobM, EFE86856.1, cobI, EFE86859.1, EFE86860.1, cbiT, pdxB-2, cbiE, cbiD, EFE86865.1, EFE86866.1, EFE86867.1, EFE86868.1, EFE86869.1, EFE86870.1, cobH, EFE86872.1, cobB, EFE86874.1, EFE86875.1, EFE86876.1, EFE86877.1, EFE86878.1, EFE86879.1, EFE86880.1, EFE86881.1, cobK, cobJ, CbiG, cobD, cobQ-2, cbiK
Cobalamin metabolic process: cobT, EFE87756.1, cobS, EFE87758.1, EFE87759.1, cobQ, EFE86980.1, cobM, cobI, cbiT, cbiE, cbiD, cobH, cobB, EFE86874.1, cobK, cobJ, CbiG, cobD, cobQ-2, cbiK
Cobalamin metabolic process: cobQ, EFE86980.1, cobM, cobI, cbiT, cbiE, cbiD, cobH, cobB, EFE86874.1, cobK, cobJ, CbiG, cobD, cobQ-2, cbiK
Porphyrin and chlorophyll metabolism: cobM, cobI, cbiT, cbiE, cbiD, cobH, cobB, cobK, cobJ, CbiG
Tetrapyrrole methylase, and Oxidoreductase activity, acting on the CH-CH group of donors, NAD or NADP as acceptor: cobM, cobI, cobK, cobJ, CbiG
Porphyrin and chlorophyll metabolism: cbiT, cbiE, cbiD, cobH, cobB
Cobalamin transport, and cob(I)yrinic acid a,c-diamide adenosyltransferase activity: cobQ, EFE86980.1, EFE86874.1, cobD, cobQ-2
Cobalamin biosynthesis, and Phosphoglycerate mutase family: cobT, EFE87756.1, cobS, EFE87758.1, EFE87759.1
Mixed, incl. Transposition, and Efflux transmembrane transporter activity: EFE86854.1, EFE86856.1, EFE86859.1, EFE86860.1, pdxB-2, EFE86865.1, EFE86866.1, EFE86867.1, EFE86868.1, EFE86869.1, EFE86870.1, EFE86872.1, EFE86875.1, EFE86876.1, EFE86877.1, EFE86878.1, EFE86879.1, EFE86880.1, EFE86881.1
Mostly uncharacterized, incl. Vicinal oxygen chelate (VOC) domain, and D-isomer specific 2-hydroxyacid dehydrogenase, catalytic domain: EFE86854.1, EFE86856.1, EFE86859.1, EFE86860.1, pdxB-2, EFE86865.1, EFE86866.1, EFE86867.1, EFE86868.1, EFE86869.1, EFE86870.1, EFE86872.1
Mixed, incl. D-isomer specific 2-hydroxyacid dehydrogenase, catalytic domain, and N4/N6-methyltransferase, Type III restriction-modification enzyme EcoPI Mod subunit-like: pdxB-2, EFE86865.1, EFE86866.1, EFE86867.1, EFE86868.1, EFE86869.1, EFE86870.1
Mixed, incl. Transposition, and MMPL family: EFE86875.1, EFE86876.1, EFE86877.1, EFE86878.1, EFE86879.1, EFE86880.1, EFE86881.1
Mixed, incl. MlaA lipoprotein, and tRNA (guanine-N1-)-methyltransferase activity: EFE87250.1, EFE87251.1, EFE87252.1, EFE87253.1, EFE87255.1, trmD, rimM, EFE87258.1, EFE87259.1, ksgA
Mixed, incl. Schlafen, AlbA_2 domain, and Ferric uptake regulator family: EFE86850.1, EFE86851.1, EFE86852.1, EFE86853.1, EFE85596.1
tRNA (guanine-N1-)-methyltransferase activity, and rRNA (adenine) methyltransferase activity: EFE87255.1, trmD, rimM, EFE87258.1, ksgA
